Alpha-ribazole biosynthesis in Bradyrhizobium shewense

Class: Nucleoside biosynthesis. Proteins placed by automatic annotation (unreviewed entries).

Sub-pathway: alpha-ribazole from 5,6-dimethylbenzimidazole
Step 1 of 2: nicotinate-nucleotide--dimethylbenzimidazole phosphoribosyltransferase (EC 2.4.2.21). Genes: cobT (GA0061098_1001371, A0A1C3U543)
  5,6-dimethylbenzimidazole + nicotinate beta-D-ribonucleotide = alpha-ribazole 5'-phosphate + nicotinate + H(+) [RHEA:11196]
